L-serine biosynthesis in Candidatus Synechococcus spongiarum LMB bulk15M

Class: Amino-acid biosynthesis. Proteins placed by automatic annotation (unreviewed entries).

Sub-pathway: L-serine from 3-phospho-D-glycerate
Step 1 of 3: phosphoglycerate dehydrogenase (EC 1.1.1.95); 2-oxoglutarate reductase (EC 1.1.1.399). Genes: BV61_07105 (A0A1T1CAJ2)
  (2R)-3-phosphoglycerate + NAD(+) = 3-phosphooxypyruvate + NADH + H(+) [RHEA:12641]
  (R)-2-hydroxyglutarate + NAD(+) = 2-oxoglutarate + NADH + H(+) [RHEA:49612]
